MapMan bin: Protein homeostasis > proteolysis > metallopeptidase activities > aminopeptidase activities > M1-class aminopeptidase activities
Species: Solanum lycopersicum
Database: MapMan bin assignment (MapMan store resource 539)
Identifier: 19.4.5.6.4
Parent bin: Protein homeostasis > proteolysis > metallopeptidase activities > aminopeptidase activities
Child terms with annotated genes: Protein homeostasis > proteolysis > metallopeptidase activities > aminopeptidase activities > M1-class aminopeptidase activities > leucyl aminopeptidase (1); Protein homeostasis > proteolysis > metallopeptidase activities > aminopeptidase activities > M1-class aminopeptidase activities > broad substrate-specificity aminopeptidase (MPA1) (1); Protein homeostasis > proteolysis > metallopeptidase activities > aminopeptidase activities > M1-class aminopeptidase activities > aminopeptidase (APM1) (1)

Protein homeostasis > proteolysis > metallopeptidase activities > aminopeptidase activities > M1-class aminopeptidase activities > leucyl aminopeptidase (1):
Solyc04g049720

Protein homeostasis > proteolysis > metallopeptidase activities > aminopeptidase activities > M1-class aminopeptidase activities > broad substrate-specificity aminopeptidase (MPA1) (1):
LOC101253814

Protein homeostasis > proteolysis > metallopeptidase activities > aminopeptidase activities > M1-class aminopeptidase activities > aminopeptidase (APM1) (1):
LOC101250430
